One subsystem of KBase model GCF_000027145.1, a genome-scale metabolic model of Listeria seeligeri serovar 1/2b str. SLCC3954: 6 reactions and 1 gene.
The model file names no subsystems; reactions are grouped by the subsystem or pathway that their identifiers have in BiGG, VMH, KEGG or MetaCyc, so a group may be only a fragment of its pathway.

1. Hexanoyl-CoA:acetyl-CoA C-acyltransferase, EC 2.3.1.16
   Acetyl-CoA + Hexanoyl-CoA ⇌ CoA + 3-Oxooctanoyl-CoA  (cytosol)
   Genes: LSE_RS06625
   KEGG R04747

2. Octanoyl-CoA:acetyl-CoA C-acyltransferase, EC 2.3.1.16
   Acetyl-CoA + Octanoyl-CoA ⇌ CoA + 3-Oxodecanoyl-CoA  (cytosol)
   Genes: LSE_RS06625
   KEGG R03778

3. myristoyl-CoA:acetylCoA C-myristoyltransferase, EC 2.3.1.155, 2.3.1.16
   Acetyl-CoA + Myristoyl-CoA ⇌ CoA + 3-Oxopalmitoyl-CoA  (cytosol)
   Genes: LSE_RS06625
   KEGG R03991

4. Decanoyl-CoA:acetyl-CoA C-acyltransferase, EC 2.3.1.16
   Acetyl-CoA + Decanoyl-CoA ⇌ CoA + 3-Oxododecanoyl-CoA  (cytosol)
   Genes: LSE_RS06625
   KEGG R04742

5. butanoyl-CoA:acetyl-CoA C-butanoyltransferase, EC 2.3.1.16, 2.3.1.9
   Acetyl-CoA + Butyryl-CoA ⇌ CoA + 3-Oxohexanoyl-CoA  (cytosol)
   Genes: LSE_RS06625 or LSE_RS06625
   KEGG R01177

6. Lauroyl-CoA:acetyl-CoA C-acyltransferase, EC 2.3.1.16
   Acetyl-CoA + Lauroyl-CoA ⇌ CoA + 3-Oxotetradecanoyl-CoA  (cytosol)
   Genes: LSE_RS06625
   KEGG R03858

Subsystem: Fatty acid elongation